MapMan bin: Cell wall organisation > cell wall proteins > hydroxyproline-rich glycoprotein activities > arabinogalactan-protein activities > arabinogalactan protein glycosylation > hydroxyproline-O-galactosyltransferase (HPGT)
Species: Chenopodium quinoa
Database: MapMan bin assignment (MapMan store resource 546)
Identifier: 21.4.1.1.5.2
Parent bin: Cell wall organisation > cell wall proteins > hydroxyproline-rich glycoprotein activities > arabinogalactan-protein activities > arabinogalactan protein glycosylation

Genes assigned to this bin (5):
aur62010795-ra, aur62012427-ra, aur62019794-ra, aur62021056-ra, aur62031476-ra
